A KEGG organism pathway
Organism: Glaciihabitans sp. INWT7 (Prokaryotes > Bacteria > Actinomycetota > Glaciihabitans)
Genes are placed on KEGG's reference pathway by orthology. The organism may not use every step.

Reaction sequence 1:
(1) UDP => dUDP. dUDP + Thioredoxin disulfide + H2O <=> Thioredoxin + UDP (R02018, EC 1.17.4.1). Catalysed by ribonucleoside-diphosphate reductase alpha chain: F1C58_13090; ribonucleoside-diphosphate reductase beta chain: F1C58_13080.
(2) dUDP <=> dUTP. ATP + dUDP <=> ADP + dUTP (R02331, EC 2.7.4.6). Catalysed by nucleoside-diphosphate kinase: F1C58_09735.
(3) dUTP => dUMP. dUTP + H2O <=> dUMP + Diphosphate (R02100, EC 3.6.1.23). Catalysed by dUTP diphosphatase: F1C58_08525.
(4) dUMP => dTMP. dUMP + 5,10-Methylenetetrahydrofolate <=> Dihydrofolate + dTMP (R02101, EC 2.1.1.45). Catalysed by thymidylate synthase: F1C58_13195.
(5) dTMP => dTDP. ATP + dTMP <=> ADP + dTDP (R02094, EC 2.7.4.9). Catalysed by dTMP kinase: tmk (F1C58_02300).
(6) dTDP <=> dTTP. ATP + dTDP <=> ADP + dTTP (R02093, EC 2.7.4.6). Catalysed by nucleoside-diphosphate kinase: F1C58_09735.

Reaction sequence 2:
(1) UMP <=> UDP. ATP + UMP <=> ADP + UDP (R00158, EC 2.7.4.22). Catalysed by uridylate kinase: F1C58_10960.
(2) UDP <=> UTP. ATP + UDP <=> ADP + UTP (R00156, EC 2.7.4.6). Catalysed by nucleoside-diphosphate kinase: F1C58_09735.
(3) UTP => CTP. ATP + UTP + Ammonia <=> ADP + Orthophosphate + CTP (R00571, EC 6.3.4.2). Catalysed by CTP synthase: F1C58_06360. Alternatively: ATP + UTP + L-Glutamine + H2O <=> ADP + Orthophosphate + CTP + L-Glutamate (R00573, EC 6.3.4.2). Catalysed by CTP synthase: F1C58_06360.
(4) CTP <=> CDP. ATP + CDP <=> ADP + CTP (R00570, EC 2.7.4.6). Catalysed by nucleoside-diphosphate kinase: F1C58_09735.

Reaction sequence 3:
(1) ADP => dADP. dADP + Thioredoxin disulfide + H2O <=> Thioredoxin + ADP (R02017, EC 1.17.4.1). Catalysed by ribonucleoside-diphosphate reductase alpha chain: F1C58_13090; ribonucleoside-diphosphate reductase beta chain: F1C58_13080.
(2) dADP => dATP. ATP + dADP <=> ADP + dATP (R01137, EC 2.7.4.6). Catalysed by nucleoside-diphosphate kinase: F1C58_09735.
(3) New starting compound: GDP => dGDP. dGDP + Thioredoxin disulfide + H2O <=> GDP + Thioredoxin (R02019, EC 1.17.4.1). Catalysed by ribonucleoside-diphosphate reductase alpha chain: F1C58_13090; ribonucleoside-diphosphate reductase beta chain: F1C58_13080.
(4) dGDP => dGTP. ATP + dGDP <=> ADP + dGTP (R01857, EC 2.7.4.6). Catalysed by nucleoside-diphosphate kinase: F1C58_09735.
(5) New starting compound: CDP => dCDP. dCDP + Thioredoxin disulfide + H2O <=> Thioredoxin + CDP (R02024, EC 1.17.4.1). Catalysed by ribonucleoside-diphosphate reductase alpha chain: F1C58_13090; ribonucleoside-diphosphate reductase beta chain: F1C58_13080.
(6) dCDP <=> dCTP. ATP + dCDP <=> ADP + dCTP (R02326, EC 2.7.4.6). Catalysed by nucleoside-diphosphate kinase: F1C58_09735.
(7) New starting compound: UDP => dUDP. Reaction R02018 (F1C58_13090, F1C58_13080), as in step 1 of reaction sequence 1.
(8) dUDP <=> dUTP. Reaction R02331 (F1C58_09735), as in step 2 of reaction sequence 1.

Reaction sequence 4:
(1) L-Glutamine => Carbamoyl phosphate. 2 ATP + L-Glutamine + HCO3- + H2O <=> 2 ADP + Orthophosphate + L-Glutamate + Carbamoyl phosphate (R00575, EC 6.3.5.5). Catalysed by carbamoyl-phosphate synthase large subunit: F1C58_04525, carB (F1C58_08165); carbamoyl-phosphate synthase small subunit: carA (F1C58_08170).
(2) Carbamoyl phosphate => N-Carbamoyl-L-aspartate. Carbamoyl phosphate + L-Aspartate <=> Orthophosphate + N-Carbamoyl-L-aspartate (R01397, EC 2.1.3.2). Catalysed by aspartate carbamoyltransferase catalytic subunit: F1C58_08185.
(3) N-Carbamoyl-L-aspartate <=> (S)-Dihydroorotate. (S)-Dihydroorotate + H2O <=> N-Carbamoyl-L-aspartate (R01993, EC 3.5.2.3). Catalysed by dihydroorotase: F1C58_08180.
(4) (S)-Dihydroorotate <=> Orotate. (S)-Dihydroorotate + Quinone <=> Orotate + Hydroquinone (R01868, EC 1.3.5.2). Catalysed by dihydroorotate dehydrogenase: F1C58_06785.
(5) Orotate + 5-Phospho-alpha-D-ribose 1-diphosphate <=> Orotidine 5'-phosphate. Orotidine 5'-phosphate + Diphosphate <=> Orotate + 5-Phospho-alpha-D-ribose 1-diphosphate (R01870, EC 2.4.2.10). Catalysed by orotate phosphoribosyltransferase: F1C58_15350.
(6) Orotidine 5'-phosphate => UMP. Orotidine 5'-phosphate <=> UMP + CO2 (R00965, EC 4.1.1.23). Catalysed by orotidine-5'-phosphate decarboxylase: pyrF (F1C58_08160).

Reaction sequence 5 (genes listed for only part of it):
(1) Uracil <=> 5,6-Dihydrouracil. Reaction R00978 or R00977. No gene is listed for this step.
(2) 5,6-Dihydrouracil <=> 3-Ureidopropionate. 5,6-Dihydrouracil + H2O <=> 3-Ureidopropionate (R02269, EC 3.5.2.2). Catalysed by dihydropyrimidinase: hydA (F1C58_11260).
(3) 3-Ureidopropionate => beta-Alanine. 3-Ureidopropionate + H2O <=> beta-Alanine + CO2 + Ammonia (R00905, EC 3.5.1.6). Catalysed by beta-ureidopropionase: F1C58_11265; beta-ureidopropionase / N-carbamoyl-L-amino-acid hydrolase: F1C58_09355.
(4) New starting compound: Thymine <=> (R)-5,6-Dihydrothymine. Reaction R01415 or R11026. No gene is listed for this step.
(5) (R)-5,6-Dihydrothymine <=> (R)-3-Ureidoisobutyrate. (R)-5,6-Dihydrothymine + H2O <=> (R)-3-Ureidoisobutyrate (R03055, EC 3.5.2.2). Catalysed by dihydropyrimidinase: hydA.
(6) (R)-3-Ureidoisobutyrate => (R)-3-Amino-2-methylpropanoate. (R)-3-Ureidoisobutyrate + H2O <=> (R)-3-Amino-2-methylpropanoate + CO2 + Ammonia (R04666, EC 3.5.1.6). Catalysed by beta-ureidopropionase: F1C58_11265; beta-ureidopropionase / N-carbamoyl-L-amino-acid hydrolase: F1C58_09355.

Further reactions:
* 3-Oxopropanoate => 3-Hydroxypropanoate. 3-Hydroxypropanoate + NADP+ <=> 3-Oxopropanoate + NADPH + H+ (R09289, EC 1.1.1.-). Catalysed by 3-hydroxypropanoate dehydrogenase: F1C58_05010.
* Uracil => UMP. UMP + Diphosphate <=> Uracil + 5-Phospho-alpha-D-ribose 1-diphosphate (R00966, EC 2.4.2.9). Catalysed by uracil phosphoribosyltransferase: F1C58_01275; pyrimidine operon attenuation protein / uracil phosphoribosyltransferase: pyrR (F1C58_08190).
* UMP => Uridine. UMP + H2O <=> Uridine + Orthophosphate (R00963, EC 3.1.3.5). Catalysed by 5'-nucleotidase: F1C58_14650, F1C58_15010; 5'-nucleotidase: F1C58_15340.
* Uracil <=> Pseudouridine 5'-phosphate. Uracil + D-Ribose 5-phosphate <=> Pseudouridine 5'-phosphate + H2O (R01055, EC 4.2.1.70). Catalysed by pseudouridylate synthase: F1C58_01195.
* Uridine => Uracil. Uridine + H2O <=> Uracil + D-Ribose (R01080, EC 3.2.2.3). Catalysed by inosine/uridine nucleosidase: F1C58_02825.
* dUMP => dUDP. ATP + dUMP <=> ADP + dUDP (R02098, EC 2.7.4.9). Catalysed by dTMP kinase: tmk.
* dUMP => Deoxyuridine. dUMP + H2O <=> Deoxyuridine + Orthophosphate (R02102, EC 3.1.3.5). Catalysed by 5'-nucleotidase: F1C58_14650, F1C58_15010; 5'-nucleotidase: F1C58_15340.
* Deoxyuridine => dUMP. ATP + Deoxyuridine <=> ADP + dUMP (R02099, EC 2.7.1.21). Catalysed by thymidine kinase: F1C58_02235.
* Deoxyuridine <=> Uracil. Deoxyuridine + Orthophosphate <=> Uracil + 2-Deoxy-D-ribose 1-phosphate (R02484, EC 2.4.2.4). Catalysed by thymidine phosphorylase: F1C58_02815.
* dTMP => Thymidine. dTMP + H2O <=> Thymidine + Orthophosphate (R01569, EC 3.1.3.5). Catalysed by 5'-nucleotidase: F1C58_14650, F1C58_15010; 5'-nucleotidase: F1C58_15340.
* Thymidine => dTMP. ATP + Thymidine <=> ADP + dTMP (R01567, EC 2.7.1.21). Catalysed by thymidine kinase: F1C58_02235.
* Thymidine <=> Thymine + 2-Deoxy-D-ribose 1-phosphate. Thymidine + Orthophosphate <=> Thymine + 2-Deoxy-D-ribose 1-phosphate (R01570, EC 2.4.2.4). Catalysed by thymidine phosphorylase: F1C58_02815.
* dTTP => dTMP. dTTP + H2O <=> dTMP + Diphosphate (R11323, EC 3.6.1.-). Catalysed by nucleoside triphosphate pyrophosphatase: F1C58_02880.
* UTP => UMP. UTP + H2O <=> UMP + Diphosphate (R00662, EC 3.6.1.-). Catalysed by nucleoside triphosphate pyrophosphatase: F1C58_02880.
* CTP => CMP. CTP + H2O <=> CMP + Diphosphate (R00515, EC 3.6.1.-). Catalysed by nucleoside triphosphate pyrophosphatase: F1C58_02880.
* Cytosine => Uracil. Cytosine + H2O <=> Uracil + Ammonia (R00974, EC 3.5.4.1). Catalysed by cytosine/creatinine deaminase: F1C58_03625.
* CMP => Cytidine. CMP + H2O <=> Cytidine + Orthophosphate (R00511, EC 3.1.3.5). Catalysed by 5'-nucleotidase: F1C58_14650, F1C58_15010; 5'-nucleotidase: F1C58_15340.
* CMP <=> CDP. ATP + CMP <=> ADP + CDP (R00512, EC 2.7.4.25). Catalysed by CMP/dCMP kinase: cmk (F1C58_06405).
* dCMP => Deoxycytidine. dCMP + H2O <=> Deoxycytidine + Orthophosphate (R01664, EC 3.1.3.5). Catalysed by 5'-nucleotidase: F1C58_14650, F1C58_15010; 5'-nucleotidase: F1C58_15340.
* dCMP <=> dCDP. ATP + dCMP <=> ADP + dCDP (R01665, EC 2.7.4.25). Catalysed by CMP/dCMP kinase: cmk.
* 2'-Deoxy-5-hydroxymethylcytidine-5'-diphosphate => 2'-Deoxy-5-hydroxymethylcytidine-5'-triphosphate. 2'-Deoxy-5-hydroxymethylcytidine-5'-diphosphate + ATP <=> 2'-Deoxy-5-hydroxymethylcytidine-5'-triphosphate + ADP (R00139, EC 2.7.4.6). Catalysed by nucleoside-diphosphate kinase: F1C58_09735.
* Deoxycytidine => Deoxyuridine. Deoxycytidine + H2O <=> Deoxyuridine + Ammonia (R02485, EC 3.5.4.5). Catalysed by cytidine deaminase: F1C58_02810.
* dCTP => dUTP. dCTP + H2O <=> dUTP + Ammonia (R02325, EC 3.5.4.13). Catalysed by dCTP deaminase: F1C58_15515.
* Cytidine => Uridine. Cytidine + H2O <=> Uridine + Ammonia (R01878, EC 3.5.4.5). Catalysed by cytidine deaminase: F1C58_02810.
* 5-Methylcytosine => Thymine. 5-Methylcytosine + H2O <=> Thymine + Ammonia (R01411, EC 3.5.4.1). Catalysed by cytosine/creatinine deaminase: F1C58_03625.

The pathway described above: Pyrimidine metabolism - Glaciihabitans sp. INWT7
KEGG pathway gln00240
Class: Metabolism > Nucleotide metabolism

Modules complete in this genome:
* Pyrimidine ribonucleotide biosynthesis, UMP => UDP/UTP,CDP/CTP (M00052)
* Deoxyribonucleotide biosynthesis, ADP/GDP/CDP/UDP => dATP/dGTP/dCTP/dUTP (M00053)
* Pyrimidine deoxyribonucleotide biosynthesis, UDP => dTTP (M00938)
